Mismatch repair - Zootoca vivipara (common lizard)
KEGG pathway zvi03430
Organism: Zootoca vivipara (common lizard) (Eukaryotes > Animals > Reptiles > Squamata)
Projected from a reference pathway through KEGG orthologs, so not all of it need apply to this organism.
Class: Genetic Information Processing > Replication and repair

DNA mismatch repair (MMR) is a highly conserved biological pathway that plays a key role in maintaining genomic stability. MMR corrects DNA mismatches generated during DNA replication, thereby preventing mutations from becoming permanent in dividing cells. MMR also suppresses homologous recombination and was recently shown to play a role in DNA damage signaling. Defects in MMR are associated with genome-wide instability, predisposition to certain types of cancer including HNPCC, resistance to certain chemotherapeutic agents, and abnormalities in meiosis and sterility in mammalian systems. The Escherichia coli MMR pathway has been extensively studied and is well characterized. In E. coli, the mismatch-activated MutS-MutL-ATP complex licenses MutH to incise the nearest unmethylated GATC sequence. UvrD and an exonuclease generate a gap. This gap is filled by pol III and DNA ligase. The GATC sites are then methylated by Dam. Several human MMR proteins have been identified based on their homology to E. coli MMR proteins. These include human homologs of MutS and MutL. Although E. coli MutS and MutL proteins are homodimers, human MutS and MutL homologs are heterodimers. The role of hemimethylated dGATC sites as a signal for strand discrimination is not conserved from E. coli to human. Human MMR is presumed to be nick-directed in vivo, and is thought to discriminate daughter and template strands using a strand-specific nick.

## Genes
POLD1 (118094522): DNA polymerase delta catalytic subunit [K02327; EC 2.7.7.7]
POLD2 (118096855): DNA polymerase delta subunit 2 [K02328]
SSBP1 (118091428): single-stranded DNA-binding protein, mitochondrial isoform X1 [K03111]
POLD3 (118085429): DNA polymerase delta subunit 3 [K03504]
POLD4 (118090209): DNA polymerase delta subunit 4 [K03505]
PCNA (118087891): proliferating cell nuclear antigen [K04802]
RPA1 (118096978): replication protein A 70 kDa DNA-binding subunit [K07466]
MLH1 (118091655): DNA mismatch repair protein MLH1 [K08734]
MSH2 (118083046): DNA mismatch repair protein MSH2 [K08735]
MSH3 (118076767): DNA mismatch repair protein MSH3 [K08736]
MSH6 (118083049): DNA mismatch repair protein MSH6 [K08737]
MLH3 (118081840): DNA mismatch repair protein MLH3 [K08739]
RPA2 (118086397): replication factor A2 [K10739]
RPA3 (118091704): replication factor A3 [K10740]
EXO1 (118082728): exonuclease 1 [K10746; EC 3.1.-.-]
LIG1 (118095071): DNA ligase 1 isoform X1 [K10747; EC 6.5.1.1, 6.5.1.6, 6.5.1.7]
RFC1 (118083457): replication factor C subunit 1 [K10754]
RFC4 (118093524): replication factor C subunit 2/4 [K10755]
RFC2 (118097344): replication factor C subunit 2/4 [K10755]
RFC5 (118075997): replication factor C subunit 3/5 [K10756]
RFC3 (118085525): replication factor C subunit 3/5 [K10756]
PMS2 (118092946): DNA mismatch repair protein PMS2 [K10858]
